Galactose metabolism in Bacillus alcalophilus ATCC 27647 CGMCC 1 3604 AV1934
Subsystem of EMBL GEMs Bacillus alcalophilus ATCC 27647 CGMCC 1 3604 AV1934, a genome-scale metabolic model of Bacillus alcalophilus ATCC 27647 CGMCC 1 3604 AV1934. It holds 4 reactions and 2 genes.
The model file names no subsystems; reactions are grouped by the subsystem or pathway that their identifiers have in BiGG, VMH, KEGG or MetaCyc, so a group may be only a fragment of its pathway.

1. Galactose 1 phosphate uridylyltransferase, EC 2.7.7.64
   Alpha-D-Galactose 1-phosphate + H+ + UTP <-> Diphosphate + UDPgalactose  (cytosol)
   Genes: WP_003324203.1

2. Raffinose galactohydrolase, EC 3.2.1.22
   H2O + Raffinose -> D-Galactose + Sucrose  (cytosol)
   Genes: WP_004428251.1

3. Beta-glucuronidase (tryptophanyl)
   H2O + Tryptophanyl-beta-D-glucuronide -> D-Glucuronate + H+ + L-Tryptophan  (cytosol)

4. Glucuronosyltransferase (tryptophanyl)
   L-Tryptophan + UDP-D-glucuronate <-> UDP + Tryptophanyl-beta-D-glucuronide  (cytosol)